Purine metabolism - Brucella ovis
KEGG pathway bov00230
Organism: Brucella ovis (Prokaryotes > Bacteria > Alphaproteobacteria > Brucella)
Genes are placed on KEGG's reference pathway by orthology. The organism may not use every step.
Class: Metabolism > Nucleotide metabolism

## De novo purine biosynthesis, PRPP + glutamine => IMP (module M00048, complete in this genome)
1) 5-Phospho-alpha-D-ribose 1-diphosphate + L-Glutamine => 5-Phosphoribosylamine. 5-Phosphoribosylamine + Diphosphate + L-Glutamate <=> L-Glutamine + 5-Phospho-alpha-D-ribose 1-diphosphate + H2O (R01072, EC 2.4.2.14). Catalysed by amidophosphoribosyltransferase: purF (BOV_0453).
2) 5-Phosphoribosylamine => 5'-Phosphoribosylglycinamide. ATP + 5-Phosphoribosylamine + Glycine <=> ADP + Orthophosphate + 5'-Phosphoribosylglycinamide (R04144, EC 6.3.4.13). Catalysed by phosphoribosylamine---glycine ligase: purD (BOV_0422).
3) 5'-Phosphoribosylglycinamide => 5'-Phosphoribosyl-N-formylglycinamide. 10-Formyltetrahydrofolate + 5'-Phosphoribosylglycinamide <=> Tetrahydrofolate + 5'-Phosphoribosyl-N-formylglycinamide (R04325, EC 2.1.2.2). Catalysed by phosphoribosylglycinamide formyltransferase 1: purN (BOV_0700).
4) 5'-Phosphoribosyl-N-formylglycinamide => 2-(Formamido)-N1-(5'-phosphoribosyl)acetamidine. ATP + 5'-Phosphoribosyl-N-formylglycinamide + L-Glutamine + H2O <=> ADP + Orthophosphate + 2-(Formamido)-N1-(5'-phosphoribosyl)acetamidine + L-Glutamate (R04463, EC 6.3.5.3). Catalysed by phosphoribosylformylglycinamidine synthase subunit PurS: purS (BOV_0833); phosphoribosylformylglycinamidine synthase subunit PurQ / glutaminase: purQ (BOV_0832); phosphoribosylformylglycinamidine synthase subunit PurL: purL (BOV_0829).
5) 2-(Formamido)-N1-(5'-phosphoribosyl)acetamidine => Aminoimidazole ribotide. ATP + 2-(Formamido)-N1-(5'-phosphoribosyl)acetamidine <=> ADP + Orthophosphate + Aminoimidazole ribotide (R04208, EC 6.3.3.1). Catalysed by phosphoribosylformylglycinamidine cyclo-ligase: purM (BOV_0701).
6) Aminoimidazole ribotide => 5-Carboxyamino-1-(5-phospho-D-ribosyl)imidazole. ATP + Aminoimidazole ribotide + HCO3- <=> ADP + Orthophosphate + 5-Carboxyamino-1-(5-phospho-D-ribosyl)imidazole (R07404, EC 6.3.4.18). Catalysed by 5-(carboxyamino)imidazole ribonucleotide synthase: purK (BOV_1685).
7) 5-Carboxyamino-1-(5-phospho-D-ribosyl)imidazole <=> 1-(5-Phospho-D-ribosyl)-5-amino-4-imidazolecarboxylate (R07405, EC 5.4.99.18). Catalysed by 5-(carboxyamino)imidazole ribonucleotide mutase: purE (BOV_1684).
8) 1-(5-Phospho-D-ribosyl)-5-amino-4-imidazolecarboxylate <=> 1-(5'-Phosphoribosyl)-5-amino-4-(N-succinocarboxamide)-imidazole. ATP + 1-(5-Phospho-D-ribosyl)-5-amino-4-imidazolecarboxylate + L-Aspartate <=> ADP + Orthophosphate + 1-(5'-Phosphoribosyl)-5-amino-4-(N-succinocarboxamide)-imidazole (R04591, EC 6.3.2.6). Catalysed by phosphoribosylaminoimidazole-succinocarboxamide synthase: purC (BOV_0834).
9) 1-(5'-Phosphoribosyl)-5-amino-4-(N-succinocarboxamide)-imidazole <=> 1-(5'-Phosphoribosyl)-5-amino-4-imidazolecarboxamide. 1-(5'-Phosphoribosyl)-5-amino-4-(N-succinocarboxamide)-imidazole <=> Fumarate + 1-(5'-Phosphoribosyl)-5-amino-4-imidazolecarboxamide (R04559, EC 4.3.2.2). Catalysed by adenylosuccinate lyase: purB (BOV_0841).
10) 1-(5'-Phosphoribosyl)-5-amino-4-imidazolecarboxamide => 1-(5'-Phosphoribosyl)-5-formamido-4-imidazolecarboxamide. 10-Formyltetrahydrofolate + 1-(5'-Phosphoribosyl)-5-amino-4-imidazolecarboxamide <=> Tetrahydrofolate + 1-(5'-Phosphoribosyl)-5-formamido-4-imidazolecarboxamide (R04560, EC 2.1.2.3). Catalysed by phosphoribosylaminoimidazolecarboxamide formyltransferase / IMP cyclohydrolase: purH (BOV_1749).
11) 1-(5'-Phosphoribosyl)-5-formamido-4-imidazolecarboxamide <=> IMP. IMP + H2O <=> 1-(5'-Phosphoribosyl)-5-formamido-4-imidazolecarboxamide (R01127, EC 3.5.4.10). Catalysed by phosphoribosylaminoimidazolecarboxamide formyltransferase / IMP cyclohydrolase: purH.

## Guanine ribonucleotide biosynthesis, IMP => GDP,GTP (module M00050, complete in this genome)
1) IMP => Xanthosine 5'-phosphate. IMP + NAD+ + H2O <=> Xanthosine 5'-phosphate + NADH + H+ (R01130, EC 1.1.1.205). Catalysed by IMP dehydrogenase: guaB (BOV_A0319).
2) Xanthosine 5'-phosphate => GMP. ATP + Xanthosine 5'-phosphate + Ammonia <=> AMP + Diphosphate + GMP (R01230, EC 6.3.5.2). Catalysed by GMP synthase (glutamine-hydrolysing): guaA (BOV_A0328). Alternatively: ATP + Xanthosine 5'-phosphate + L-Glutamine + H2O <=> AMP + Diphosphate + GMP + L-Glutamate (R01231, EC 6.3.5.2). Catalysed by GMP synthase (glutamine-hydrolysing): guaA.
3) GMP <=> GDP. ATP + GMP <=> ADP + GDP (R00332, EC 2.7.4.8). Catalysed by guanylate kinase: gmk (BOV_0469).
4) GDP <=> GTP. ATP + GDP <=> ADP + GTP (R00330, EC 2.7.4.6). Catalysed by nucleoside-diphosphate kinase: ndk (BOV_0685).

## Adenine ribonucleotide biosynthesis, IMP => ADP,ATP (module M00049, complete in this genome)
1) IMP => N6-(1,2-Dicarboxyethyl)-AMP. GTP + IMP + L-Aspartate <=> GDP + Orthophosphate + N6-(1,2-Dicarboxyethyl)-AMP (R01135, EC 6.3.4.4). Catalysed by adenylosuccinate synthase: purA (BOV_1627).
2) N6-(1,2-Dicarboxyethyl)-AMP => AMP. N6-(1,2-Dicarboxyethyl)-AMP <=> Fumarate + AMP (R01083, EC 4.3.2.2). Catalysed by adenylosuccinate lyase: purB.
3) AMP <=> ADP. ATP + AMP <=> 2 ADP (R00127, EC 2.7.4.3). Catalysed by adenylate kinase: adk (BOV_1175), BOV_0716.
4) ADP <=> ATP. ATP + NDP <=> ADP + Nucleoside triphosphate (R00331, EC 2.7.4.6). Catalysed by nucleoside-diphosphate kinase: ndk.

## Deoxyribonucleotide biosynthesis, ADP/GDP/CDP/UDP => dATP/dGTP/dCTP/dUTP (module M00053, complete in this genome)
1) ADP => dADP. dADP + Thioredoxin disulfide + H2O <=> Thioredoxin + ADP (R02017, EC 1.17.4.1). Catalysed by ribonucleoside-diphosphate reductase alpha chain: BOV_A0292, BOV_1008; ribonucleoside-diphosphate reductase beta chain: nrdF (BOV_A0293).
2) dADP <=> dATP. ATP + dADP <=> ADP + dATP (R01137, EC 2.7.4.6). Catalysed by nucleoside-diphosphate kinase: ndk.
3) New starting compound: GDP => dGDP. dGDP + Thioredoxin disulfide + H2O <=> GDP + Thioredoxin (R02019, EC 1.17.4.1). Catalysed by ribonucleoside-diphosphate reductase alpha chain: BOV_A0292, BOV_1008; ribonucleoside-diphosphate reductase beta chain: nrdF.
4) dGDP <=> dGTP. ATP + dGDP <=> ADP + dGTP (R01857, EC 2.7.4.6). Catalysed by nucleoside-diphosphate kinase: ndk.
5) New starting compound: CDP => dCDP. dCDP + Thioredoxin disulfide + H2O <=> Thioredoxin + CDP (R02024, EC 1.17.4.1). Catalysed by ribonucleoside-diphosphate reductase alpha chain: BOV_A0292, BOV_1008; ribonucleoside-diphosphate reductase beta chain: nrdF.
6) dCDP => dCTP. ATP + dCDP <=> ADP + dCTP (R02326, EC 2.7.4.6). Catalysed by nucleoside-diphosphate kinase: ndk.
7) New starting compound: UDP => dUDP. dUDP + Thioredoxin disulfide + H2O <=> Thioredoxin + UDP (R02018, EC 1.17.4.1). Catalysed by ribonucleoside-diphosphate reductase alpha chain: BOV_A0292, BOV_1008; ribonucleoside-diphosphate reductase beta chain: nrdF.
8) dUDP => dUTP. ATP + dUDP <=> ADP + dUTP (R02331, EC 2.7.4.6). Catalysed by nucleoside-diphosphate kinase: ndk.

## Adenine ribonucleotide degradation, AMP => Urate (module M00958, partly present)
1) AMP => IMP. Reaction R00181. No gene is listed for this step.
2) IMP => Inosine. IMP + H2O <=> Inosine + Orthophosphate (R01126, EC 3.1.3.5). Catalysed by 5'/3'-nucleotidase: surE (BOV_0877).
3) From the substrate of step 1: AMP => Adenosine. AMP + H2O <=> Adenosine + Orthophosphate (R00183, EC 3.1.3.5). Catalysed by 5'/3'-nucleotidase: surE.
4) Adenosine => Inosine. Adenosine + H2O <=> Inosine + Ammonia (R01560, EC 3.5.4.4). Catalysed by purine-nucleoside/S-methyl-5'-thioadenosine phosphorylase / adenosine deaminase: BOV_1479.
5) Inosine <=> Hypoxanthine. Inosine + Orthophosphate <=> Hypoxanthine + alpha-D-Ribose 1-phosphate (R01863, EC 2.4.2.1). Catalysed by purine-nucleoside/S-methyl-5'-thioadenosine phosphorylase / adenosine deaminase: BOV_1479.
6) Hypoxanthine => Xanthine. Hypoxanthine + NAD+ + H2O <=> Xanthine + NADH + H+ (R01768, EC 1.17.1.4). Catalysed by xanthine dehydrogenase small subunit: xdhA (BOV_0365).
7) Xanthine => Urate. Xanthine + NAD+ + H2O <=> Urate + NADH + H+ (R02103, EC 1.17.1.4). Catalysed by xanthine dehydrogenase small subunit: xdhA.

## Guanine ribonucleotide degradation, GMP => Urate (module M00959, partly present)
1) GMP => Guanosine. GMP + H2O <=> Guanosine + Orthophosphate (R01227, EC 3.1.3.5). Catalysed by 5'/3'-nucleotidase: surE.
2) Guanosine <=> Guanine. Guanosine + Orthophosphate <=> Guanine + alpha-D-Ribose 1-phosphate (R02147, EC 2.4.2.1). Catalysed by purine-nucleoside/S-methyl-5'-thioadenosine phosphorylase / adenosine deaminase: BOV_1479.
3) Guanine => Xanthine. Guanine + H2O <=> Xanthine + Ammonia (R01676, EC 3.5.4.3). Catalysed by guanine deaminase: guaD (BOV_0370).
4) Xanthine => Urate. Reaction R02103 (xdhA), as in step 7 of module M00958.

## Further reactions
* 5-Hydroxyisourate => 5-Hydroxy-2-oxo-4-ureido-2,5-dihydro-1H-imidazole-5-carboxylate. 5-Hydroxyisourate + H2O <=> 5-Hydroxy-2-oxo-4-ureido-2,5-dihydro-1H-imidazole-5-carboxylate (R06601, EC 3.5.2.17). Catalysed by 5-hydroxyisourate hydrolase: uraH (BOV_0511).
* (S)-Allantoin <=> Allantoate. (S)-Allantoin + H2O <=> Allantoate (R02425, EC 3.5.2.5). Catalysed by allantoinase: BOV_0363.
* D-Ribose 5-phosphate => 5-Phospho-alpha-D-ribose 1-diphosphate. ATP + D-Ribose 5-phosphate <=> AMP + 5-Phospho-alpha-D-ribose 1-diphosphate (R01049, EC 2.7.6.1). Catalysed by ribose-phosphate pyrophosphokinase: prsA (BOV_1482).
* 1-(5'-Phosphoribosyl)-5-amino-4-imidazolecarboxamide <=> 5-Amino-4-imidazolecarboxyamide. 1-(5'-Phosphoribosyl)-5-amino-4-imidazolecarboxamide + Diphosphate <=> 5-Amino-4-imidazolecarboxyamide + 5-Phospho-alpha-D-ribose 1-diphosphate (R04378, EC 2.4.2.7). Catalysed by adenine phosphoribosyltransferase: apt (BOV_1489).
* AMP => Adenine. AMP + H2O <=> Adenine + D-Ribose 5-phosphate (R00182, EC 3.2.2.4). Catalysed by AMP nucleosidase: amn (BOV_0622).
* Adenine => Hypoxanthine. Adenine + H2O <=> Hypoxanthine + Ammonia (R01244, EC 3.5.4.2). Catalysed by adenine deaminase: ade (BOV_A0615).
* Hypoxanthine => IMP. IMP + Diphosphate <=> Hypoxanthine + 5-Phospho-alpha-D-ribose 1-diphosphate (R01132, EC 2.4.2.8). Catalysed by hypoxanthine phosphoribosyltransferase: hpt (BOV_1910).
* dAMP <=> dADP. ATP + dAMP <=> ADP + dADP (R01547, EC 2.7.4.3). Catalysed by adenylate kinase: adk, BOV_0716.
* dAMP <=> Deoxyadenosine. dAMP + H2O <=> Deoxyadenosine + Orthophosphate (R02088, EC 3.1.3.5, 3.1.3.89). Catalysed by 5'/3'-nucleotidase: surE; 5'-nucleotidase: BOV_0659.
* AMP <=> Adenine. AMP + Diphosphate <=> Adenine + 5-Phospho-alpha-D-ribose 1-diphosphate (R00190, EC 2.4.2.7). Catalysed by adenine phosphoribosyltransferase: apt.
* Adenosine <=> Adenine. Adenosine + Orthophosphate <=> Adenine + alpha-D-Ribose 1-phosphate (R01561, EC 2.4.2.1). Catalysed by purine-nucleoside/S-methyl-5'-thioadenosine phosphorylase / adenosine deaminase: BOV_1479.
* Xanthine => Xanthosine 5'-phosphate. Xanthosine 5'-phosphate + Diphosphate <=> Xanthine + 5-Phospho-alpha-D-ribose 1-diphosphate (R02142, EC 2.4.2.8). Catalysed by hypoxanthine phosphoribosyltransferase: hpt.
* Xanthosine 5'-phosphate => Xanthosine. Xanthosine 5'-phosphate + H2O <=> Xanthosine + Orthophosphate (R02719, EC 3.1.3.5). Catalysed by 5'/3'-nucleotidase: surE.
* (S)-Ureidoglycine => (S)-Ureidoglycolate. (S)-Ureidoglycine + H2O <=> (S)-Ureidoglycolate + Ammonia (R05554, EC 3.5.3.26). Catalysed by (S)-ureidoglycine aminohydrolase: BOV_0362.
* (S)-Ureidoglycolate <=> Urea + Glyoxylate. (S)-Ureidoglycolate <=> Glyoxylate + Urea (R00776, EC 4.3.2.3). Catalysed by ureidoglycolate lyase: BOV_0510.
* Urea => HCO3- + Ammonia. Urea + 2 H2O <=> HCO3- + 2 Ammonia (R13420, EC 3.5.1.5). Catalysed by urease subunit alpha: ureC-2 (BOV_1314), ureC-1 (BOV_0284); urease subunit beta: ureB-1 (BOV_0283), ureB-2 (BOV_1313); urease subunit gamma: ureA-2 (BOV_1312), ureA-1 (BOV_0282).
* ATP => AMP. ATP + H2O <=> AMP + Diphosphate (R00087, EC 3.6.1.9). Catalysed by nucleoside triphosphate diphosphatase: BOV_1031.
* Guanine => GMP. GMP + Diphosphate <=> Guanine + 5-Phospho-alpha-D-ribose 1-diphosphate (R01229, EC 2.4.2.8). Catalysed by hypoxanthine phosphoribosyltransferase: hpt.
* dGTP => dGMP. dGTP + H2O <=> dGMP + Diphosphate (R01855, EC 3.6.1.-). Catalysed by XTP/dITP diphosphohydrolase: rdgB (BOV_0169).
* dGMP <=> Deoxyguanosine. dGMP + H2O <=> Deoxyguanosine + Orthophosphate (R01968, EC 3.1.3.5, 3.1.3.89). Catalysed by 5'/3'-nucleotidase: surE; 5'-nucleotidase: BOV_0659.
* dGMP <=> dGDP. ATP + dGMP <=> ADP + dGDP (R02090, EC 2.7.4.8). Catalysed by guanylate kinase: gmk.
* N6-Succino-2-amino-2'-deoxyadenylate => dZMP. N6-Succino-2-amino-2'-deoxyadenylate <=> dZMP + Fumarate (R12851, EC 4.3.2.2). Catalysed by adenylosuccinate lyase: purB.
* dZMP => dZDP. dZMP + ATP <=> dZDP + ADP (R12852, EC 2.7.4.8). Catalysed by guanylate kinase: gmk.
* dZDP => dZTP. dZDP + ATP <=> dZTP + ADP (R12853, EC 2.7.4.6). Catalysed by nucleoside-diphosphate kinase: ndk.
* dGTP => Deoxyguanosine. dGTP + H2O <=> Deoxyguanosine + Triphosphate (R01856, EC 3.1.5.1). Catalysed by dGTPase: dgt (BOV_0867).
* GTP => GMP. GTP + H2O <=> GMP + Diphosphate (R00426, EC 3.6.1.9). Catalysed by nucleoside triphosphate diphosphatase: BOV_1031.
* GTP => Guanosine 3'-diphosphate 5'-triphosphate. ATP + GTP <=> AMP + Guanosine 3'-diphosphate 5'-triphosphate (R00429, EC 2.7.6.5). Catalysed by GTP diphosphokinase / guanosine-3',5'-bis(diphosphate) 3'-diphosphatase: BOV_0645.
* Guanosine 3'-diphosphate 5'-triphosphate <=> Guanosine 3',5'-bis(diphosphate). Guanosine 3'-diphosphate 5'-triphosphate + H2O <=> Guanosine 3',5'-bis(diphosphate) + Orthophosphate (R03409, EC 3.6.1.11, 3.6.1.40). Catalysed by exopolyphosphatase / guanosine-5'-triphosphate,3'-diphosphate pyrophosphatase: BOV_0743, BOV_A0641.
* Guanosine 3',5'-bis(diphosphate) <=> GDP. Guanosine 3',5'-bis(diphosphate) + H2O <=> GDP + Diphosphate (R00336, EC 3.1.7.2). Catalysed by GTP diphosphokinase / guanosine-3',5'-bis(diphosphate) 3'-diphosphatase: BOV_0645.
* IDP <=> ITP. ATP + IDP <=> ADP + ITP (R00722, EC 2.7.4.6). Catalysed by nucleoside-diphosphate kinase: ndk.
* ITP => IMP. ITP + H2O <=> IMP + Diphosphate (R00720, EC 3.6.1.66). Catalysed by XTP/dITP diphosphohydrolase: rdgB; nucleoside triphosphate diphosphatase: BOV_1031.
* alpha-D-Ribose 1-phosphate <=> D-Ribose 5-phosphate (R01057, EC 5.4.2.2). Catalysed by phosphoglucomutase: pgm (BOV_0058).
* XTP => Xanthosine 5'-phosphate. XTP + H2O <=> Xanthosine 5'-phosphate + Diphosphate (R02720, EC 3.6.1.66). Catalysed by XTP/dITP diphosphohydrolase: rdgB.
* dIDP <=> dITP. ATP + dIDP <=> ADP + dITP (R03530, EC 2.7.4.6). Catalysed by nucleoside-diphosphate kinase: ndk.
* dITP => 2'-Deoxyinosine 5'-phosphate. dITP + H2O <=> 2'-Deoxyinosine 5'-phosphate + Diphosphate (R03531, EC 3.6.1.66). Catalysed by XTP/dITP diphosphohydrolase: rdgB.
* 2',3'-Cyclic AMP => 3'-AMP. 2',3'-Cyclic AMP + H2O <=> 3'-AMP (R03537, EC 3.1.4.16). Catalysed by 2',3'-cyclic-nucleotide 2'-phosphodiesterase: BOV_1665.
* 3'-AMP => Adenosine. 3'-AMP + H2O <=> Adenosine + Orthophosphate (R01562, EC 3.1.3.6). Catalysed by 5'/3'-nucleotidase: surE.
* 2',3'-Cyclic GMP => Guanosine 3'-phosphate. 2',3'-Cyclic GMP + H2O <=> Guanosine 3'-phosphate (R05135, EC 3.1.4.16). Catalysed by 2',3'-cyclic-nucleotide 2'-phosphodiesterase: BOV_1665.
* Guanosine 3'-phosphate => Guanosine. Guanosine 3'-phosphate + H2O <=> Guanosine + Orthophosphate (R02148, EC 3.1.3.6). Catalysed by 5'/3'-nucleotidase: surE.
* Sulfate => Adenylyl sulfate. ATP + Sulfate <=> Diphosphate + Adenylyl sulfate (R00529, EC 2.7.7.4). Catalysed by bifunctional enzyme CysN/CysC: cysNC (BOV_0186); sulfate adenylyltransferase subunit 2: cysD (BOV_0185).
* Adenylyl sulfate => 3'-Phosphoadenylyl sulfate. ATP + Adenylyl sulfate <=> ADP + 3'-Phosphoadenylyl sulfate (R00509, EC 2.7.1.25). Catalysed by bifunctional enzyme CysN/CysC: cysNC.

## Compounds on the reference map, across all species
ATP; ADP; CO2; Ammonia; AMP; GDP; Glycine; DNA; GTP; RNA; Glyoxylate; 3'-Phosphoadenylyl sulfate; Adenosine 3',5'-bisphosphate; Sulfate; L-Glutamine; ITP; Urea; IDP; D-Ribose 5-phosphate; 5-Phospho-alpha-D-ribose 1-diphosphate; IMP; dATP; GMP; Adenine; Carbamoyl phosphate; dADP; Oxalate; Adenosine; Adenylyl sulfate; Guanine; Hypoxanthine; dGTP; HCO3-; Inosine; ADP-ribose; Deoxyguanosine; dAMP; dGDP; dGMP; Urate; Xanthine; Guanosine; Allantoate; Deoxyadenosine; 3',5'-Cyclic AMP; (S)-Ureidoglycolate; alpha-D-Ribose 1-phosphate; Xanthosine 5'-phosphate; XTP; Oxalureate; 3',5'-Cyclic GMP; Guanosine 3',5'-bis(diphosphate); P1,P4-Bis(5'-adenosyl)tetraphosphate; P1,P4-Bis(5'-guanosyl) tetraphosphate; dIDP; dITP; 3'-AMP; Oxamate; Xanthosine; (S)-Ureidoglycine; (R)(-)-Allantoin; (S)-Allantoin; 2',3'-Cyclic AMP; N-Formiminoglycine; 5-Phosphoribosylamine; Aminoimidazole ribotide; Adenosine tetraphosphate; Inosine 5'-tetraphosphate; N6-(1,2-Dicarboxyethyl)-AMP; 5'-Phosphoribosylglycinamide; 5-Amino-4-imidazolecarboxyamide; 5'-Phosphoribosyl-N-formylglycinamide; P1,P4-Bis(5'-xanthosyl) tetraphosphate; Guanosine 3'-diphosphate 5'-triphosphate; 2-(Formamido)-N1-(5'-phosphoribosyl)acetamidine; 1-(5'-Phosphoribosyl)-5-amino-4-imidazolecarboxamide; 1-(5'-Phosphoribosyl)-5-formamido-4-imidazolecarboxamide; 1-(5-Phospho-D-ribosyl)-5-amino-4-imidazolecarboxylate; 1-(5'-Phosphoribosyl)-5-amino-4-(N-succinocarboxamide)-imidazole; 5-Aminoimidazole; Deoxyinosine; Urate-3-ribonucleoside; 5-Ureido-4-imidazole carboxylate; 5-Amino-4-imidazole carboxylate; Acetyl adenylate; Guanosine 3'-phosphate; 2',3'-Cyclic GMP; Imidazolone; 2'-Deoxyinosine 5'-phosphate; P1,P3-Bis(5'-adenosyl) triphosphate; 5'-Benzoylphosphoadenosine; 5'-Butyrylphosphoinosine; 5-Hydroxyisourate; 5-Hydroxy-2-oxo-4-ureido-2,5-dihydro-1H-imidazole-5-carboxylate; 5-Carboxyamino-1-(5-phospho-D-ribosyl)imidazole; N6-Succino-2-amino-2'-deoxyadenylate; dZMP; dZDP; dZTP; 8-Hydroxyadenine; 2,8-Dihydroxyadenine

## Modules complete in this genome
* De novo purine biosynthesis, PRPP + glutamine => IMP (M00048)
* Adenine ribonucleotide biosynthesis, IMP => ADP,ATP (M00049)
* Guanine ribonucleotide biosynthesis, IMP => GDP,GTP (M00050)
* Deoxyribonucleotide biosynthesis, ADP/GDP/CDP/UDP => dATP/dGTP/dCTP/dUTP (M00053)
* PRPP biosynthesis, ribose-5P => PRPP (M00005)

## Related pathways
* Pentose phosphate pathway; Arginine biosynthesis; Alanine, aspartate and glutamate metabolism; Glycine, serine and threonine metabolism; Histidine metabolism; Glyoxylate and dicarboxylate metabolism; Thiamine metabolism; Riboflavin metabolism; Folate biosynthesis
